L-valine biosynthesis in Pyrodictium occultum

Class: Amino-acid biosynthesis. Proteins placed by automatic annotation (unreviewed entries).

Sub-pathway: L-valine from pyruvate
Step 1 of 4: acetolactate synthase (EC 2.2.1.6). Genes: CF15_01255 (A0A0V8RX80)
  2 pyruvate + H(+) = (2S)-2-acetolactate + CO2 [RHEA:25249]
Step 2 of 4: ketol-acid reductoisomerase (NADP(+)) (EC 1.1.1.86); ketol-acid reductoisomerase [NAD(P)(+)] (EC 1.1.1.383); ketol-acid reductoisomerase (NAD(+)) (EC 1.1.1.382). Genes: ilvC (CF15_01265, A0A0V8RX69)
  (2R)-2,3-dihydroxy-3-methylbutanoate + NADP(+) = (2S)-2-acetolactate + NADPH + H(+) [RHEA:22068]
  (2R,3R)-2,3-dihydroxy-3-methylpentanoate + NADP(+) = (S)-2-ethyl-2-hydroxy-3-oxobutanoate + NADPH + H(+) [RHEA:13493]
  (2R)-2,3-dihydroxy-3-methylbutanoate + NAD(+) = (2S)-2-acetolactate + NADH + H(+) [RHEA:30627]
Step 3 of 4: dihydroxy-acid dehydratase (EC 4.2.1.9). Genes: ilvD (CF15_01270, A0A0V8RTV7)
  (2R)-2,3-dihydroxy-3-methylbutanoate = 3-methyl-2-oxobutanoate + H2O [RHEA:24809]
  (2R,3R)-2,3-dihydroxy-3-methylpentanoate = (S)-3-methyl-2-oxopentanoate + H2O [RHEA:27694]
